Carbon fixation pathways in prokaryotes - Paenibacillus lutimineralis
KEGG pathway plut00720
Organism: Paenibacillus lutimineralis (Prokaryotes > Bacteria > Bacilli > Paenibacillus)
The steps and any description are KEGG's general ones. This genome's genes are matched to them by orthology.
Class: Metabolism > Energy metabolism

Phosphate acetyltransferase-acetate kinase pathway, acetyl-CoA => acetate (module M00579, complete in this genome):
1) Acetyl-CoA <=> Acetyl phosphate. Acetyl-CoA + Orthophosphate <=> CoA + Acetyl phosphate (R00230, EC 2.3.1.8). Catalysed by putative phosphotransacetylase: pduL (EI981_17395), pduL (EI981_26490).
2) Acetyl phosphate <=> Acetate. ATP + Acetate <=> ADP + Acetyl phosphate (R00315, EC 2.7.2.1). Catalysed by acetate kinase: EI981_10585.

Reductive citrate cycle (Arnon-Buchanan cycle) (module M00173, partly present):
1) Acetyl-CoA => Pyruvate. 2 Reduced ferredoxin + Acetyl-CoA + CO2 + 2 H+ <=> 2 Oxidized ferredoxin + Pyruvate + CoA (R01196, EC 1.2.7.1, 1.2.7.11). Catalysed by pyruvate ferredoxin oxidoreductase alpha subunit: EI981_17340; pyruvate ferredoxin oxidoreductase gamma subunit: EI981_17345; 2-oxoglutarate/2-oxoacid ferredoxin oxidoreductase subunit alpha: EI981_17405; 2-oxoglutarate/2-oxoacid ferredoxin oxidoreductase subunit beta: EI981_17400.
2) Pyruvate => Phosphoenolpyruvate. Reaction R00199 or R00206. No gene is listed for this step.
3) Phosphoenolpyruvate => Oxaloacetate. Orthophosphate + Oxaloacetate <=> H2O + Phosphoenolpyruvate + CO2 (R00345, EC 4.1.1.31). Catalysed by phosphoenolpyruvate carboxylase: EI981_24980.
4) Oxaloacetate => (S)-Malate. Reaction R00342. No gene is listed for this step.
5) (S)-Malate <=> Fumarate. (S)-Malate <=> Fumarate + H2O (R01082, EC 4.2.1.2). Catalysed by fumarate hydratase, class I: EI981_19900.
6) Fumarate <=> Succinate. Quinone + Succinate <=> Hydroquinone + Fumarate (R02164, EC 1.3.5.1). Catalysed by succinate dehydrogenase flavoprotein subunit: sdhA (EI981_23640); succinate dehydrogenase iron-sulfur subunit: sdhB (EI981_23635); succinate dehydrogenase cytochrome b subunit: EI981_23645.
7) Succinate => Succinyl-CoA. ATP + Succinate + CoA <=> ADP + Orthophosphate + Succinyl-CoA (R00405, EC 6.2.1.5). Catalysed by succinyl-CoA synthetase alpha subunit: sucD (EI981_17890); succinyl-CoA synthetase beta subunit: EI981_17895.
8) Succinyl-CoA => 2-Oxoglutarate. 2 Reduced ferredoxin + Succinyl-CoA + CO2 + 2 H+ <=> 2 Oxidized ferredoxin + 2-Oxoglutarate + CoA (R01197, EC 1.2.7.11, 1.2.7.3). Catalysed by 2-oxoglutarate/2-oxoacid ferredoxin oxidoreductase subunit alpha: EI981_17405; 2-oxoglutarate/2-oxoacid ferredoxin oxidoreductase subunit beta: EI981_17400.
9) 2-Oxoglutarate => Isocitrate. Isocitrate + NADP+ <=> 2-Oxoglutarate + CO2 + NADPH + H+ (R00267, EC 1.1.1.42). Catalysed by isocitrate dehydrogenase: EI981_19920.
10) Isocitrate => cis-Aconitate. Isocitrate <=> cis-Aconitate + H2O (R01900, EC 4.2.1.3). Catalysed by aconitate hydratase A / 2-methylisocitrate dehydratase: acnA (EI981_03725).
11) cis-Aconitate => Citrate. Citrate <=> cis-Aconitate + H2O (R01325, EC 4.2.1.3). Catalysed by aconitate hydratase A / 2-methylisocitrate dehydratase: acnA.
12) Citrate => (3S)-Citryl-CoA. Reaction R01322. No gene is listed for this step.
13) (3S)-Citryl-CoA => Oxaloacetate + Acetyl-CoA. Reaction R00354. No gene is listed for this step.

Further reactions:
Acetyl-CoA => Malonyl-CoA. ATP + Acetyl-CoA + HCO3- <=> ADP + Orthophosphate + Malonyl-CoA (R00742, EC 6.4.1.2). Catalysed by acetyl-CoA carboxylase, biotin carboxylase subunit: accC (EI981_09865); acetyl-CoA carboxylase carboxyl transferase subunit alpha: EI981_19955; acetyl-CoA carboxylase carboxyl transferase subunit beta: EI981_19960; acetyl-CoA carboxylase biotin carboxyl carrier protein: accB (EI981_09860).
Formate + Tetrahydrofolate => 10-Formyltetrahydrofolate. Tetrahydrofolate + Formate + ATP <=> ADP + Orthophosphate + 10-Formyltetrahydrofolate (R00943, EC 6.3.4.3). Catalysed by formate--tetrahydrofolate ligase: EI981_03910.
10-Formyltetrahydrofolate => 5,10-Methenyltetrahydrofolate. 5,10-Methenyltetrahydrofolate + H2O <=> 10-Formyltetrahydrofolate + H+ (R01655, EC 3.5.4.9). Catalysed by methylenetetrahydrofolate dehydrogenase (NADP+) / methenyltetrahydrofolate cyclohydrolase: folD (EI981_09890), EI981_21375; methenyltetrahydrofolate cyclohydrolase: EI981_21370.
5,10-Methenyltetrahydrofolate => 5,10-Methylenetetrahydrofolate. 5,10-Methylenetetrahydrofolate + NADP+ <=> 5,10-Methenyltetrahydrofolate + NADPH (R01220, EC 1.5.1.5). Catalysed by methylenetetrahydrofolate dehydrogenase (NADP+) / methenyltetrahydrofolate cyclohydrolase: folD, EI981_21375.
Acetate => Acetyl-CoA. ATP + Acetate + CoA <=> AMP + Diphosphate + Acetyl-CoA (R00235, EC 6.2.1.1). Catalysed by acetyl-CoA synthetase: acsA (EI981_09145).

Modules complete in this genome:
Phosphate acetyltransferase-acetate kinase pathway, acetyl-CoA => acetate (M00579)
